Nitrate reduction (assimilation) in Nocardioides iriomotensis

Class: Nitrogen metabolism. Proteins placed by automatic annotation (unreviewed entries).

Member: assimilatory sulfite reductase (ferredoxin) (EC 1.8.7.1). Genes: ETU37_19865 (A0A4Q5IU28)
  hydrogen sulfide + 6 oxidized [2Fe-2S]-[ferredoxin] + 3 H2O = sulfite + 6 reduced [2Fe-2S]-[ferredoxin] + 7 H(+) [RHEA:23132]
